# RNA degradation - Streptococcus australis
KEGG pathway saup03018
Organism: Streptococcus australis (Prokaryotes > Bacteria > Bacilli > Streptococcus)
The steps and any description are KEGG's general ones. This genome's genes are matched to them by orthology.
Class: Genetic Information Processing > Folding, sorting and degradation

## Genes
* eno (NCTC3168_01390): Enolase [K01689; EC 4.2.1.11]
* pnpA (NCTC3168_01037): polyribonucleotide nucleotidyltransferase [K00962; EC 2.7.7.8]
* vacB (NCTC3168_01308): ribonuclease R [K12573; EC 3.1.13.1]
* cshA_1 (NCTC3168_00087): ATP-dependent RNA helicase [K05592; EC 5.6.2.7]
* cvfA (NCTC3168_00262): 2',3'-cyclic-nucleotide 2'-phosphodiesterase [K18682; EC 3.1.-.-]
* NCTC3168_00934: metallo-beta-lactamase superfamily protein [K12574; EC 3.1.-.-]
* NCTC3168_00984: metallo-beta-lactamase superfamily protein 1 [K12574; EC 3.1.-.-]
* pfkA (NCTC3168_01963): 6-phosphofructokinase [K00850; EC 2.7.1.11]
* dnaK (NCTC3168_01076): molecular chaperone DnaK [K04043]
* groEL (NCTC3168_00525): chaperone GroEL [K04077; EC 5.6.1.7]
